PHAs Metabolism in Clostridium bornimense type strain M2 40
Subsystem of EMBL GEMs Clostridium bornimense type strain M2 40, a genome-scale metabolic model of Clostridium bornimense type strain M2 40. It holds 8 reactions and 1 gene.
The model file names no subsystems; reactions are grouped by the subsystem or pathway that their identifiers have in BiGG, VMH, KEGG or MetaCyc, so a group may be only a fragment of its pathway.

reaction | equation | compartment | EC | gene rule | PMID
3 Hydroxyacyl ACPCoA Transacylase | (R)-3-Hydroxydodecanoyl-[acyl-carrier protein] + Coenzyme A <=> Acyl carrier protein + (R)-3-Hydroxydodecanoyl-CoA | cytosol | - | - | -
3 Hydroxyacyl ACPCoA Transacylase | (R)-3-Hydroxytetradecanoyl-[acyl-carrier protein] + Coenzyme A <=> Acyl carrier protein + (R)-3-hydroxytetradecanoyl-coa | cytosol | - | - | -
3 Hydroxyacyl ACPCoA Transacylase | (R)-3-Hydroxyhexanoyl-[acyl-carrier protein] + Coenzyme A <=> Acyl carrier protein + (R)-Hydroxyhexanoyl-CoA | cytosol | - | - | -
3 Hydroxyacyl ACPCoA Transacylase | (R)-3-Hydroxyoctanoyl-[acyl-carrier protein] + Coenzyme A <=> Acyl carrier protein + (R)-Hydroxyoctanoyl-CoA | cytosol | - | - | -
3R  3 Hydroxyacyl CoANADP oxidoreductase | 3-Oxooctanoyl-CoA + H+ + Nicotinamide adenine dinucleotide phosphate - reduced <=> Nicotinamide adenine dinucleotide phosphate + (R)-Hydroxyoctanoyl-CoA | cytosol | 1.1.1.36 | WP_044037338.1 | -
3R  3 Hydroxyacyl CoANADP oxidoreductase | 3-Oxohexanoyl-CoA + H+ + Nicotinamide adenine dinucleotide phosphate - reduced <=> Nicotinamide adenine dinucleotide phosphate + (R)-Hydroxyhexanoyl-CoA | cytosol | 1.1.1.36 | WP_044037338.1 | -
3R  3 Hydroxyacyl CoANADP oxidoreductase | 3-Oxotetradecanoyl-CoA + H+ + Nicotinamide adenine dinucleotide phosphate - reduced <=> Nicotinamide adenine dinucleotide phosphate + (R)-3-hydroxytetradecanoyl-coa | cytosol | 1.1.1.36 | WP_044037338.1 | -
R  Hydroxyacyl CoANADP oxidoreductase | 3-Oxododecanoyl-CoA + H+ + Nicotinamide adenine dinucleotide phosphate - reduced <=> Nicotinamide adenine dinucleotide phosphate + (R)-3-Hydroxydodecanoyl-CoA | cytosol | - | WP_044037338.1 | -